Organism: endosymbiont of Riftia pachyptila (vent Ph05). Proteins placed by automatic annotation (unreviewed entries).

Member: dTDP-4-dehydrorhamnose reductase (EC 1.1.1.133). Genes: rfbD (Rifp1Sym_gd00040, G2DHW8)
  dTDP-beta-L-rhamnose + NADP(+) = dTDP-4-dehydro-beta-L-rhamnose + NADPH + H(+) [RHEA:21796]

Pathway: LPS O-antigen biosynthesis (bacterial outer membrane biogenesis) in endosymbiont of Riftia pachyptila (vent Ph05).
